# Phosphonate and phosphinate metabolism - Thalassospira indica
KEGG pathway tii00440
Organism: Thalassospira indica (Prokaryotes > Bacteria > Alphaproteobacteria > Thalassospira)
Projected from a reference pathway through KEGG orthologs, so not all of it need apply to this organism.
Only part of this genome's gene assignments is listed here.
Class: Metabolism > Metabolism of other amino acids

Reactions:
Methylphosphonate => alpha-D-Ribose 1-methylphosphonate 5-triphosphate. ATP + Methylphosphonate <=> alpha-D-Ribose 1-methylphosphonate 5-triphosphate + Adenine (R10185, EC 2.7.8.37). Catalysed by alpha-D-ribose 1-methylphosphonate 5-triphosphate synthase subunit PhnL: phnL (DY252_20555); alpha-D-ribose 1-methylphosphonate 5-triphosphate synthase subunit PhnI: DY252_20540; alpha-D-ribose 1-methylphosphonate 5-triphosphate synthase subunit PhnH: phnH (DY252_20535); alpha-D-ribose 1-methylphosphonate 5-triphosphate synthase subunit PhnG: phnG (DY252_20530).
alpha-D-Ribose 1-methylphosphonate 5-triphosphate => alpha-D-Ribose 1-methylphosphonate 5-phosphate. alpha-D-Ribose 1-methylphosphonate 5-triphosphate + H2O <=> alpha-D-Ribose 1-methylphosphonate 5-phosphate + Diphosphate (R10186, EC 3.6.1.63). Catalysed by alpha-D-ribose 1-methylphosphonate 5-triphosphate diphosphatase: DY252_20560.
alpha-D-Ribose 1-methylphosphonate 5-phosphate => Methane + alpha-D-Ribose 1,2-cyclic phosphate 5-phosphate. alpha-D-Ribose 1-methylphosphonate 5-phosphate + S-Adenosyl-L-methionine + Reduced acceptor <=> alpha-D-Ribose 1,2-cyclic phosphate 5-phosphate + Methane + L-Methionine + 5'-Deoxyadenosine + Acceptor (R10204, EC 4.7.1.1). Catalysed by alpha-D-ribose 1-methylphosphonate 5-phosphate C-P lyase: DY252_20545.
alpha-D-Ribose 1,2-cyclic phosphate 5-phosphate => D-Ribose 1,5-bisphosphate. alpha-D-Ribose 1,2-cyclic phosphate 5-phosphate + H2O <=> D-Ribose 1,5-bisphosphate (R10205, EC 3.1.4.55). Catalysed by phosphoribosyl 1,2-cyclic phosphate phosphodiesterase: DY252_12445.
